Molybdopterin biosynthesis in Zasmidium cellare ATCC 36951

Class: Cofactor biosynthesis. Proteins placed by automatic annotation (unreviewed entries).

Member: molybdopterin synthase (EC 2.8.1.12). Genes: cnxH (M409DRAFT_37308, A0A6A6C7N0)
  2 [molybdopterin-synthase sulfur-carrier protein]-C-terminal-Gly-aminoethanethioate + cyclic pyranopterin phosphate + H2O = molybdopterin + 2 [molybdopterin-synthase sulfur-carrier protein]-C-terminal Gly-Gly + 2 H(+) [RHEA:26333]
Member: molybdopterin molybdotransferase (EC 2.10.1.1); molybdopterin adenylyltransferase (EC 2.7.7.75). Genes: M409DRAFT_24703 (A0A6A6CF64)
  adenylyl-molybdopterin + molybdate = Mo-molybdopterin + AMP + H(+) [RHEA:35047]
  molybdopterin + ATP + H(+) = adenylyl-molybdopterin + diphosphate [RHEA:31331]
Member: molybdopterin-synthase adenylyltransferase (EC 2.7.7.80); molybdopterin synthase sulfurtransferase (EC 2.8.1.11). Genes: uba4 (M409DRAFT_61936, A0A6A6D615)
  [molybdopterin-synthase sulfur-carrier protein]-C-terminal Gly-Gly + ATP + H(+) = [molybdopterin-synthase sulfur-carrier protein]-C-terminal Gly-Gly-AMP + diphosphate [RHEA:43616]
  [molybdopterin-synthase sulfur-carrier protein]-C-terminal Gly-Gly-AMP + S-sulfanyl-L-cysteinyl-[cysteine desulfurase] + AH2 = [molybdopterin-synthase sulfur-carrier protein]-C-terminal-Gly-aminoethanethioate + L-cysteinyl-[cysteine desulfurase] + A + AMP + 2 H(+) [RHEA:48612]
Member: cyclic pyranopterin monophosphate synthase (EC 4.6.1.17); GTP 3',8-cyclase (EC 4.1.99.22). Genes: M409DRAFT_69929 (A0A6A6C7I1)
  (8S)-3',8-cyclo-7,8-dihydroguanosine 5'-triphosphate = cyclic pyranopterin phosphate + diphosphate [RHEA:49580]
  GTP + AH2 + S-adenosyl-L-methionine = (8S)-3',8-cyclo-7,8-dihydroguanosine 5'-triphosphate + 5'-deoxyadenosine + L-methionine + A + H(+) [RHEA:49576]
Other members. Genes: cnxG (M409DRAFT_68324, A0A6A6CBZ8)
